One subsystem of EMBL GEMs Calditerricola satsumensis JCM 14719, a genome-scale metabolic model of Calditerricola satsumensis JCM 14719: 3 reactions and 2 genes.
The model file names no subsystems; reactions are grouped by the subsystem or pathway that their identifiers have in BiGG, VMH, KEGG or MetaCyc, so a group may be only a fragment of its pathway.

- L-Alanine + H2O + NAD+ -> H+ + NADH + Ammonium + Pyruvate in the cytosol. L-alanine dehydrogenase (EC 1.4.1.1), encoded by WP_054671368.1.
- L-Glutamate 5-semialdehyde + H2O + NAD+ -> L-Glutamate + 2 H+ + NADH in the cytosol. PUTA3 (EC 1.2.1.88), no gene assigned.
- N2-Acetyl-L-ornithine + L-Glutamate <-> N-Acetyl-L-glutamate + Ornithine in the cytosol. Ornithine transacetylase (EC 2.3.1.35), encoded by WP_054673032.1.

Genes: WP_054671368.1, WP_054673032.1

Subsystem: Amino Acid Metabolism